DTMP biosynthesis via salvage pathway in Cohaesibacter celericrescens

Class: Pyrimidine metabolism. Proteins placed by automatic annotation (unreviewed entries).

Sub-pathway: dTMP from thymine
Step 1 of 2: thymidine phosphorylase (EC 2.4.2.4); pyrimidine-nucleoside phosphorylase (EC 2.4.2.2). Genes: deoA (C0081_17220, A0A2N5XMY9)
  thymidine + phosphate = 2-deoxy-alpha-D-ribose 1-phosphate + thymine [RHEA:16037]
